# Vancomycin resistance - Syntrophobacter fumaroxidans
KEGG pathway sfu01502
Organism: Syntrophobacter fumaroxidans (Prokaryotes > Bacteria > Thermodesulfobacteriota > Syntrophobacter)
Derived from the reference map by orthology, which does not show that the pathway is active here.
Class: Human Diseases > Drug resistance: antimicrobial

Genes
- Sfum_2755: Phospho-N-acetylmuramoyl-pentapeptide-transferase [K01000; EC 2.7.8.13]
- Sfum_0562: alanine racemase [K01775; EC 5.1.1.1]
- Sfum_0712: D-alanine--D-alanine ligase [K01921; EC 6.3.2.4]
- Sfum_0713: D-alanine--D-alanine ligase domain protein [K01921; EC 6.3.2.4]
- Sfum_4102: D-alanine--D-alanine ligase [K01921; EC 6.3.2.4]
- Sfum_3467: UDP-N-acetylmuramoyl-tripeptide--D-alanyl-D-alanine ligase [K01929; EC 6.3.2.10]
- Sfum_2756: UDP-N-acetylglucosamine--N-acetylmuramyl-(pentapeptide) pyrophosphoryl-undecaprenol N-acetylglucosamine transferase [K02563; EC 2.4.1.227]
- Sfum_0509: vanX D-Ala-D-Ala dipeptidase. Metallo peptidase. MEROPS family M15D [K08641; EC 3.4.13.22]
